MapMan bin: Phytohormone action > signalling peptides > CRP (cysteine-rich-peptide) category > EPF/EPFL-peptide activity > ERF-peptide receptor (ER)
Species: Punica granatum
Database: MapMan bin assignment (PLAZA 5.0)
Identifier: 11.10.2.3.2
Parent bin: Phytohormone action > signalling peptides > CRP (cysteine-rich-peptide) category > EPF/EPFL-peptide activity

Genes assigned to this bin (2):
- PGR142G1512
- PGR142G3198
